MapMan bin: Cell cycle organisation > DNA replication > telomere replication > telomere integrity maintenance complex > component TEN1
Species: Quercus lobata
Database: MapMan bin assignment (PLAZA 5.0)
Identifier: 13.2.5.2.2
Parent bin: Cell cycle organisation > DNA replication > telomere replication > telomere integrity maintenance complex

Genes assigned to this bin (1):
- QL03p019121
